# Cell cycle organisation > DNA replication > maturation

Organism: Avicennia marina
Source: MapMan bin assignment (PLAZA 5.0)

Cell cycle organisation > DNA replication > maturation > ribonuclease H2 complex (3):
MSTRG.2330, MSTRG.22268, MSTRG.23901

Cell cycle organisation > DNA replication > maturation > flap structure-specific endonuclease (FEN1) (2):
- MSTRG.20351
- MSTRG.5173

Cell cycle organisation > DNA replication > maturation > DNA ligase (LIG1) (1):
- MSTRG.17761

Cell cycle organisation > DNA replication > maturation > auxiliary factor (JHS1/DNA2) (1):
- MSTRG.17098

Identifier: 13.2.4
Parent bin: Cell cycle organisation > DNA replication
Child terms with annotated genes: Cell cycle organisation > DNA replication > maturation > ribonuclease H2 complex (3); Cell cycle organisation > DNA replication > maturation > flap structure-specific endonuclease (FEN1) (2); Cell cycle organisation > DNA replication > maturation > DNA ligase (LIG1) (1); Cell cycle organisation > DNA replication > maturation > auxiliary factor (JHS1/DNA2) (1)
